Pathway: Mismatch repair - Mycolicibacterium madagascariense
KEGG pathway mmag03430
Organism: Mycolicibacterium madagascariense (Prokaryotes > Bacteria > Actinomycetota > Mycolicibacterium)
Genes are placed on KEGG's reference pathway by orthology. The organism may not use every step.
Class: Genetic Information Processing > Replication and repair

[Genes]
- pcrA (MMAD_45160): DNA helicase [K03657; EC 5.6.2.4]
- MMAD_15430: ATP-dependent DNA helicase [K03657; EC 5.6.2.4]
- MMAD_15480: DNA helicase [K03657; EC 5.6.2.4]
- xseA (MMAD_42680): exodeoxyribonuclease 7 large subunit [K03601; EC 3.1.11.6]
- xseB (MMAD_42690): exodeoxyribonuclease 7 small subunit [K03602; EC 3.1.11.6]
- MMAD_38030: single-stranded DNA-binding protein [K03111]
- ssb (MMAD_00580): single-stranded DNA-binding protein [K03111]
- dnaE1 (MMAD_26720): DNA-directed DNA polymerase [K02337; EC 2.7.7.7]
- dnaN (MMAD_54310): DNA polymerase III subunit beta [K02338; EC 2.7.7.7]
- MMAD_00060: hypothetical protein [K02338; EC 2.7.7.7]
- MMAD_50400: hypothetical protein [K02343; EC 2.7.7.7]
- MMAD_36780: hypothetical protein [K02340; EC 2.7.7.7]
- MMAD_49380: DNA polymerase III subunit delta' [K02341; EC 2.7.7.7]
- MMAD_34550: hypothetical protein [K02342; EC 2.7.7.7]
- MMAD_50290: DNA polymerase III subunit epsilon [K02342; EC 2.7.7.7]
- MMAD_17920: DNA polymerase III subunit epsilon [K02342; EC 2.7.7.7]
- ligA (MMAD_20780): DNA ligase A [K01972; EC 6.5.1.2]
